RNA biosynthesis > RNA polymerase II-dependent transcription > transcription initiation > TFIIh basal transcription factor complex > core module > component SSL2/XPB
Lactuca sativa, MapMan bin assignment (PLAZA 5.0)

Identifier: 15.3.3.5.1.3
Parent bin: RNA biosynthesis > RNA polymerase II-dependent transcription > transcription initiation > TFIIh basal transcription factor complex > core module

Genes assigned to this bin (3):
- Lsat_1_v5_gn_2_120581
- Lsat_1_v5_gn_2_120601
- Lsat_1_v5_gn_3_6121
